Organism: Zea mays

Ligands in cell-cell communication lists:
1. A0A3L6DEK2: listed by PlantPhoneDB; from orthologs
2. LOC103640286: listed by PlantPhoneDB; from orthologs

Receptor: LOC103629908